MapMan bin: Protein translocation > nucleus > nucleocytoplasmic transport > cargo receptor activities > export karyopherin (XPO7)
Species: Setaria italica
Database: MapMan bin assignment (PLAZA 5.0)
Identifier: 23.5.1.2.14
Parent bin: Protein translocation > nucleus > nucleocytoplasmic transport > cargo receptor activities

Genes assigned to this bin (1):
- Seita.4G195400
